MapMan bin: Protein biosynthesis > organelle machinery > mitochondrial ribosome biogenesis > small ribosomal subunit proteome > component uS4m
Species: Physcomitrium patens
Database: MapMan bin assignment (MapMan store resource 542)
Identifier: 17.6.1.3.3
Parent bin: Protein biosynthesis > organelle machinery > mitochondrial ribosome biogenesis > small ribosomal subunit proteome

Genes assigned to this bin (1):
- q1xgc3|q1xgc3_phypa
